DUMP biosynthesis in Paracoccus alcaliphilus

Class: Pyrimidine metabolism. Proteins placed by automatic annotation (unreviewed entries).

Sub-pathway: dUMP from dCTP (dUTP route)
Step 2 of 2: dUTP diphosphatase (EC 3.6.1.23). Genes: dut (SAMN04489859_101517, A0A1H8J0K2)
  dUTP + H2O = dUMP + diphosphate + H(+) [RHEA:10248]
